L-methionine biosynthesis via salvage pathway in Novimethylophilus kurashikiensis

Class: Amino-acid biosynthesis. Proteins placed by automatic annotation (unreviewed entries).

Sub-pathway: L-methionine from S-methyl-5-thio-alpha-D-ribose 1-phosphate
Step 1 of 6: S-methyl-5-thioribose-1-phosphate isomerase (EC 5.3.1.23). Genes: mtnA (NMK_2853, A0A2R5FAJ4)
  5-(methylsulfanyl)-alpha-D-ribose 1-phosphate = 5-(methylsulfanyl)-D-ribulose 1-phosphate [RHEA:19989]
  5-deoxy-alpha-D-ribose 1-phosphate = 5-deoxy-D-ribulose 1-phosphate [RHEA:61296]
